# Glycolysis / Gluconeogenesis - Flammeovirgaceae bacterium
KEGG pathway fbt00010
Organism: Flammeovirgaceae bacterium (Prokaryotes > Bacteria > Bacteroidota > unclassified Flammeovirgaceae)
Projected from a reference pathway through KEGG orthologs, so not all of it need apply to this organism.
Class: Metabolism > Carbohydrate metabolism

Glycolysis is the process of converting glucose into pyruvate and generating small amounts of ATP (energy) and NADH (reducing power). It is a central pathway that produces important precursor metabolites: six-carbon compounds of glucose-6P and fructose-6P and three-carbon compounds of glycerone-P, glyceraldehyde-3P, glycerate-3P, phosphoenolpyruvate, and pyruvate. Acetyl-CoA, another important precursor metabolite, is produced by oxidative decarboxylation of pyruvate. When the enzyme genes of this pathway are examined in completely sequenced genomes, the reaction steps of three-carbon compounds from glycerone-P to pyruvate form a conserved core module, which is found in almost all organisms and which sometimes contains operon structures in bacterial genomes. Gluconeogenesis is a synthesis pathway of glucose from noncarbohydrate precursors. It is essentially a reversal of glycolysis with minor variations of alternative paths.

[Glycolysis (Embden-Meyerhof pathway), glucose => pyruvate (module M00001, complete in this genome)]
1. alpha-D-Glucose => alpha-D-Glucose 6-phosphate. ATP + alpha-D-Glucose <=> ADP + alpha-D-Glucose 6-phosphate (R01786, EC 2.7.1.2). Catalysed by glucokinase: D770_07695, D770_03275, D770_23770, D770_19915.
2. alpha-D-Glucose 6-phosphate <=> D-Fructose 6-phosphate (R13199, EC 5.3.1.9). Catalysed by glucose-6-phosphate isomerase: D770_04635; glucose/mannose-6-phosphate isomerase: D770_13625.
3. D-Fructose 6-phosphate => D-Fructose 1,6-bisphosphate. ATP + D-Fructose 6-phosphate <=> ADP + D-Fructose 1,6-bisphosphate (R00756, EC 2.7.1.11). Catalysed by 6-phosphofructokinase 1: D770_03760; 6-phosphofructokinase 2: D770_15300.
4. D-Fructose 1,6-bisphosphate <=> Glycerone phosphate + D-Glyceraldehyde 3-phosphate (R01068, EC 4.1.2.13). Catalysed by fructose-bisphosphate aldolase, class II: D770_20075, D770_03285; fructose-bisphosphate aldolase, class I: D770_11805.
5. Glycerone phosphate <=> D-Glyceraldehyde 3-phosphate. D-Glyceraldehyde 3-phosphate <=> Glycerone phosphate (R01015, EC 5.3.1.1). Catalysed by triosephosphate isomerase (TIM): D770_16605.
6. D-Glyceraldehyde 3-phosphate <=> 3-Phospho-D-glyceroyl phosphate. D-Glyceraldehyde 3-phosphate + Orthophosphate + NAD+ <=> 3-Phospho-D-glyceroyl phosphate + NADH + H+ (R01061, EC 1.2.1.12). Catalysed by glyceraldehyde 3-phosphate dehydrogenase (phosphorylating): D770_04575.
7. 3-Phospho-D-glyceroyl phosphate <=> 3-Phospho-D-glycerate. ATP + 3-Phospho-D-glycerate <=> ADP + 3-Phospho-D-glyceroyl phosphate (R01512, EC 2.7.2.3). Catalysed by phosphoglycerate kinase: pgk (D770_26685).
8. 3-Phospho-D-glycerate <=> 2-Phospho-D-glycerate. 2-Phospho-D-glycerate <=> 3-Phospho-D-glycerate (R01518, EC 5.4.2.12). Catalysed by 2,3-bisphosphoglycerate-independent phosphoglycerate mutase: D770_17035.
9. 2-Phospho-D-glycerate <=> Phosphoenolpyruvate. 2-Phospho-D-glycerate <=> Phosphoenolpyruvate + H2O (R00658, EC 4.2.1.11). Catalysed by enolase 1/2/3: D770_09550.
10. Phosphoenolpyruvate => Pyruvate. ATP + Pyruvate <=> ADP + Phosphoenolpyruvate (R00200, EC 2.7.1.40). Catalysed by pyruvate kinase: D770_18980, D770_03800.

[Gluconeogenesis, oxaloacetate => fructose-6P (module M00003, complete in this genome)]
1. Oxaloacetate => Phosphoenolpyruvate. ATP + Oxaloacetate <=> ADP + Phosphoenolpyruvate + CO2 (R00341, EC 4.1.1.49). Catalysed by phosphoenolpyruvate carboxykinase (ATP): D770_03515.
2. Phosphoenolpyruvate <=> 2-Phospho-D-glycerate. Reaction R00658 (D770_09550), as in step 9 of module M00001.
3. 2-Phospho-D-glycerate <=> 3-Phospho-D-glycerate. Reaction R01518 (D770_17035), as in step 8 of module M00001.
4. 3-Phospho-D-glycerate <=> 3-Phospho-D-glyceroyl phosphate. Reaction R01512 (pgk), as in step 7 of module M00001.
5. 3-Phospho-D-glyceroyl phosphate <=> D-Glyceraldehyde 3-phosphate. Reaction R01061 (D770_04575), as in step 6 of module M00001.
6. D-Glyceraldehyde 3-phosphate <=> Glycerone phosphate. Reaction R01015 (D770_16605), as in step 5 of module M00001.
7. Glycerone phosphate + D-Glyceraldehyde 3-phosphate <=> D-Fructose 1,6-bisphosphate. Reaction R01068 (D770_20075, D770_03285, D770_11805), as in step 4 of module M00001.
8. D-Fructose 1,6-bisphosphate => D-Fructose 6-phosphate. D-Fructose 1,6-bisphosphate + H2O <=> D-Fructose 6-phosphate + Orthophosphate (R00762, EC 3.1.3.11). Catalysed by fructose-1,6-bisphosphatase I: D770_07950; fructose-1,6-bisphosphatase III: D770_01990.

[Pyruvate oxidation, pyruvate => acetyl-CoA (module M00307, complete in this genome)]
1. Pyruvate + Thiamin diphosphate => 2-(alpha-Hydroxyethyl)thiamine diphosphate. Pyruvate + Thiamin diphosphate <=> 2-(alpha-Hydroxyethyl)thiamine diphosphate + CO2 (R00014, EC 1.2.4.1). Catalysed by pyruvate dehydrogenase E1 component subunit alpha: D770_17720; pyruvate dehydrogenase E1 component subunit beta: D770_03730.
2. 2-(alpha-Hydroxyethyl)thiamine diphosphate + Enzyme N6-(lipoyl)lysine <=> [Dihydrolipoyllysine-residue acetyltransferase] S-acetyldihydrolipoyllysine + Thiamin diphosphate (R03270, EC 1.2.4.1). Catalysed by pyruvate dehydrogenase E1 component subunit alpha: D770_17720; pyruvate dehydrogenase E1 component subunit beta: D770_03730.
3. [Dihydrolipoyllysine-residue acetyltransferase] S-acetyldihydrolipoyllysine <=> Acetyl-CoA + Enzyme N6-(dihydrolipoyl)lysine. Acetyl-CoA + Enzyme N6-(dihydrolipoyl)lysine <=> CoA + [Dihydrolipoyllysine-residue acetyltransferase] S-acetyldihydrolipoyllysine (R02569, EC 2.3.1.12). Catalysed by pyruvate dehydrogenase E2 component (dihydrolipoyllysine-residue acetyltransferase): D770_09275.
- Alternative to steps 1-3: Pyruvate => Acetyl-CoA. Pyruvate + CoA + NAD+ <=> Acetyl-CoA + CO2 + NADH + H+ (R00209, EC 1.2.1.104). Catalysed by pyruvate dehydrogenase E1 component subunit alpha: D770_17720; pyruvate dehydrogenase E1 component subunit beta: D770_03730; dihydrolipoyl dehydrogenase: D770_09845, D770_11135; pyruvate dehydrogenase E2 component (dihydrolipoyllysine-residue acetyltransferase): D770_09275.
4. Enzyme N6-(dihydrolipoyl)lysine <=> Enzyme N6-(lipoyl)lysine. Enzyme N6-(dihydrolipoyl)lysine + NAD+ <=> Enzyme N6-(lipoyl)lysine + NADH + H+ (R07618, EC 1.8.1.4). Catalysed by dihydrolipoyl dehydrogenase: D770_09845, D770_11135.

[Further reactions]
- alpha-D-Glucose <=> beta-D-Glucose (R01602, EC 5.1.3.3). Catalysed by aldose 1-epimerase: D770_14240, D770_23730.
- beta-D-Glucose => beta-D-Glucose 6-phosphate. ATP + beta-D-Glucose <=> ADP + beta-D-Glucose 6-phosphate (R01600, EC 2.7.1.2). Catalysed by glucokinase: D770_07695, D770_03275, D770_23770, D770_19915.
- alpha-D-Glucose 6-phosphate <=> beta-D-Glucose 6-phosphate (R02739, EC 5.3.1.9). Catalysed by glucose-6-phosphate isomerase: D770_04635; glucose/mannose-6-phosphate isomerase: D770_13625.
- alpha-D-Glucose 6-phosphate <=> beta-D-Fructose 6-phosphate (R02740, EC 5.3.1.9). Catalysed by glucose-6-phosphate isomerase: D770_04635; glucose/mannose-6-phosphate isomerase: D770_13625.
- Acetate => Acetyl-CoA. ATP + Acetate + CoA <=> AMP + Diphosphate + Acetyl-CoA (R00235, EC 6.2.1.1). Catalysed by acetyl-CoA synthetase: D770_22190.
- Acetaldehyde <=> Acetate. Acetaldehyde + NAD+ + H2O <=> Acetate + NADH + H+ (R00710, EC 1.2.1.3). Catalysed by aldehyde dehydrogenase (NAD+): D770_16455.
- (S)-Lactate <=> Pyruvate. (S)-Lactate + NAD+ <=> Pyruvate + NADH + H+ (R00703, EC 1.1.1.27). Catalysed by L-lactate dehydrogenase: D770_20890.
- D-Glucose 1-phosphate => alpha-D-Glucose. D-Glucose 1-phosphate + H2O <=> alpha-D-Glucose + Orthophosphate (R00947, EC 3.1.3.10). Catalysed by glucose-1-phosphatase: D770_24945.
- D-Glucose 1-phosphate <=> alpha-D-Glucose 6-phosphate (R00959, EC 5.4.2.2). Catalysed by phosphoglucomutase: D770_26220.

[Compounds on the reference map, across all species]
Pyruvate; Acetyl-CoA; D-Glucose; Acetate; Oxaloacetate; Thiamin diphosphate; Phosphoenolpyruvate; Acetaldehyde; D-Fructose 6-phosphate; D-Glucose 1-phosphate; Glycerone phosphate; D-Glyceraldehyde 3-phosphate; (S)-Lactate; 3-Phospho-D-glycerate; beta-D-Glucose; 3-Phospho-D-glyceroyl phosphate; alpha-D-Glucose; D-Fructose 1,6-bisphosphate; Ethanol; 2-Phospho-D-glycerate; alpha-D-Glucose 6-phosphate; 2,3-Bisphospho-D-glycerate; beta-D-Glucose 6-phosphate; Salicin; 2-(alpha-Hydroxyethyl)thiamine diphosphate; Arbutin; Arbutin 6-phosphate; Salicin 6-phosphate; Enzyme N6-(lipoyl)lysine; Enzyme N6-(dihydrolipoyl)lysine; [Dihydrolipoyllysine-residue acetyltransferase] S-acetyldihydrolipoyllysine

[Modules complete in this genome]
- Glycolysis, core module involving three-carbon compounds (M00002)
- Gluconeogenesis, oxaloacetate => fructose-6P (M00003)
- Glycolysis (Embden-Meyerhof pathway), glucose => pyruvate (M00001)
- Pyruvate oxidation, pyruvate => acetyl-CoA (M00307)

[Related pathways]
- Citrate cycle (TCA cycle); Pentose phosphate pathway; Starch and sucrose metabolism; Pyruvate metabolism; Propanoate metabolism; Carbon fixation by Calvin cycle
